Organism: Modicisalibacter muralis. Proteins placed by automatic annotation (unreviewed entries).

Sub-pathway: S-adenosyl-L-methionine from L-methionine
Step 1 of 1: methionine adenosyltransferase (EC 2.5.1.6). Genes: metK (SAMN05661010_01763, A0A1G9KF62)
  L-methionine + ATP + H2O = S-adenosyl-L-methionine + phosphate + diphosphate [RHEA:21080]

Pathway: S-adenosyl-L-methionine biosynthesis (amino-acid biosynthesis) in Modicisalibacter muralis.
